# Porphyrin metabolism - Euhalothece natronophila
KEGG pathway enn00860
Organism: Euhalothece natronophila (Prokaryotes > Bacteria > Cyanobacteriota > Euhalothece)
Genes are placed on KEGG's reference pathway by orthology. The organism may not use every step.
Only part of this genome's gene assignments is listed here.
Class: Metabolism > Metabolism of cofactors and vitamins

Heme biosynthesis, plants and bacteria, glutamate => heme (module M00121, complete in this genome):
Step 1: L-Glutamate => L-Glutamyl-tRNA(Glu). tRNA(Glu) + L-Glutamate + ATP <=> L-Glutamyl-tRNA(Glu) + Diphosphate + AMP (R05578, EC 6.1.1.17). Catalysed by glutamyl-tRNA synthetase: FRE64_16240.
Step 2: L-Glutamyl-tRNA(Glu) => (S)-4-Amino-5-oxopentanoate. L-Glutamyl-tRNA(Glu) + NADPH + H+ <=> (S)-4-Amino-5-oxopentanoate + tRNA(Glu) + NADP+ (R04109, EC 1.2.1.70). Catalysed by glutamyl-tRNA reductase: FRE64_07465.
Step 3: (S)-4-Amino-5-oxopentanoate => 5-Aminolevulinate. 5-Aminolevulinate <=> (S)-4-Amino-5-oxopentanoate (R02272, EC 5.4.3.8). Catalysed by glutamate-1-semialdehyde 2,1-aminomutase: hemL (FRE64_04970).
Step 4: 5-Aminolevulinate => Porphobilinogen. 2 5-Aminolevulinate <=> Porphobilinogen + 2 H2O (R00036, EC 4.2.1.24). Catalysed by porphobilinogen synthase: hemB (FRE64_04000).
Step 5: Porphobilinogen => Hydroxymethylbilane. 4 Porphobilinogen + H2O <=> Hydroxymethylbilane + 4 Ammonia (R00084, EC 2.5.1.61). Catalysed by hydroxymethylbilane synthase: hemC (FRE64_14735).
Step 6: Hydroxymethylbilane => Uroporphyrinogen III. Hydroxymethylbilane <=> Uroporphyrinogen III + H2O (R03165, EC 4.2.1.75). Catalysed by uroporphyrinogen-III synthase: FRE64_12460.
Step 7: Uroporphyrinogen III => Coproporphyrinogen III. Uroporphyrinogen III <=> Coproporphyrinogen III + 4 CO2 (R03197, EC 4.1.1.37). Catalysed by uroporphyrinogen decarboxylase: FRE64_10560.
Step 8: Coproporphyrinogen III => Protoporphyrinogen IX. Coproporphyrinogen III + Oxygen <=> Protoporphyrinogen IX + 2 CO2 + 2 H2O (R03220, EC 1.3.3.3). Catalysed by coproporphyrinogen III oxidase: hemF (FRE64_10305). Alternatively: Coproporphyrinogen III + 2 S-Adenosyl-L-methionine <=> Protoporphyrinogen IX + 2 CO2 + 2 L-Methionine + 2 5'-Deoxyadenosine (R06895, EC 1.3.98.3). Catalysed by oxygen-independent coproporphyrinogen III oxidase: hemN (FRE64_04895).
Step 9: Protoporphyrinogen IX => Protoporphyrin. Protoporphyrinogen IX + 3 Oxygen <=> Protoporphyrin + 3 Hydrogen peroxide (R03222, EC 1.3.3.4). Catalysed by protoporphyrinogen/coproporphyrinogen III oxidase: hemG (FRE64_07075).
Step 10: Protoporphyrin => Heme. Protoporphyrin + Fe2+ <=> Heme + 2 H+ (R00310, EC 4.98.1.1). Catalysed by protoporphyrin/coproporphyrin ferrochelatase: FRE64_07175, FRE64_13980.

Cobalamin biosynthesis, anaerobic, uroporphyrinogen III => sirohydrochlorin => cobyrinate a,c-diamide (module M00924, partly present):
Step 1: Uroporphyrinogen III => Precorrin 2. 2 S-Adenosyl-L-methionine + Uroporphyrinogen III <=> 2 S-Adenosyl-L-homocysteine + Precorrin 2 (R03194, EC 2.1.1.107). Catalysed by uroporphyrin-III C-methyltransferase: cobA (FRE64_05235), cobA (FRE64_06395).
Step 2: Precorrin 2 => Sirohydrochlorin. Reaction R03947.
Step 3: Sirohydrochlorin => Cobalt-sirohydrochlorin. Sirohydrochlorin + Cobalt ion <=> Cobalt-sirohydrochlorin + 2 H+ (R05807, EC 4.99.1.3). Catalysed by sirohydrochlorin cobaltochelatase: FRE64_00680, FRE64_06400.
Step 4: Cobalt-sirohydrochlorin => Cobalt-factor III. Cobalt-sirohydrochlorin + S-Adenosyl-L-methionine <=> Cobalt-factor III + S-Adenosyl-L-homocysteine (R05808, EC 2.1.1.151). Catalysed by precorrin-2/cobalt-factor-2 C20-methyltransferase: FRE64_08505.
Step 5: Cobalt-factor III => Cobalt-precorrin 4. S-Adenosyl-L-methionine + Cobalt-factor III + Reduced acceptor <=> S-Adenosyl-L-homocysteine + Cobalt-precorrin 4 + Acceptor (R11580, EC 2.1.1.272). Catalysed by cobalt-precorrin 5A hydrolase / cobalt-factor III methyltransferase / precorrin-3B C17-methyltransferase: cobJ (FRE64_06350).
Step 6: Cobalt-precorrin 4 => Cobalt-precorrin 5A. Cobalt-precorrin 4 + S-Adenosyl-L-methionine <=> Cobalt-precorrin 5A + S-Adenosyl-L-homocysteine (R05810, EC 2.1.1.271). Catalysed by precorrin-4/cobalt-precorrin-4 C11-methyltransferase: cobM (FRE64_02910).
Step 7: Cobalt-precorrin 5A => Cobalt-precorrin 5B. Cobalt-precorrin 5A + H2O <=> Cobalt-precorrin 5B + Acetaldehyde (R07772, EC 3.7.1.12). Catalysed by cobalt-precorrin 5A hydrolase / cobalt-factor III methyltransferase / precorrin-3B C17-methyltransferase: cobJ.
Step 8: Cobalt-precorrin 5B => Cobalt-precorrin 6. Cobalt-precorrin 5B + S-Adenosyl-L-methionine <=> Cobalt-precorrin 6 + S-Adenosyl-L-homocysteine (R07773, EC 2.1.1.195). Catalysed by cobalt-precorrin-5B (C1)-methyltransferase: FRE64_14925.
Step 9: Cobalt-precorrin 6 => Cobalt-dihydro-precorrin 6. Cobalt-precorrin 6 + NADH + H+ <=> Cobalt-dihydro-precorrin 6 + NAD+ (R05812, EC 1.3.1.106). Catalysed by precorrin-6A/cobalt-precorrin-6A reductase: FRE64_16350.
Step 10: Cobalt-dihydro-precorrin 6 => Cobalt-precorrin 7. Cobalt-dihydro-precorrin 6 + S-Adenosyl-L-methionine <=> Cobalt-precorrin 7 + S-Adenosyl-L-homocysteine + CO2 (R07774, EC 2.1.1.196). Catalysed by precorrin-6B C5,15-methyltransferase / cobalt-precorrin-6B C5,C15-methyltransferase: cbiE (FRE64_03400); cobalt-precorrin-6B (C15)-methyltransferase: cbiT (FRE64_01625).
Step 11: Cobalt-precorrin 7 => Cobalt-precorrin 8. Cobalt-precorrin 7 + S-Adenosyl-L-methionine <=> Cobalt-precorrin 8 + S-Adenosyl-L-homocysteine (R07775, EC 2.1.1.289). Catalysed by precorrin-6B C5,15-methyltransferase / cobalt-precorrin-6B C5,C15-methyltransferase: cbiE.
Step 12: Cobalt-precorrin 8 <=> Cobyrinate (R05814, EC 5.4.99.60). Catalysed by precorrin-8X/cobalt-precorrin-8 methylmutase: FRE64_03405, FRE64_04200.
Step 13: Cobyrinate => Cob(II)yrinate a,c diamide. Cobyrinate + 2 L-Glutamine + 2 ATP + 2 H2O <=> Cob(II)yrinate a,c diamide + 2 L-Glutamate + 2 ADP + 2 Orthophosphate (R05815, EC 6.3.5.11). Catalysed by cobyrinic acid a,c-diamide synthase: FRE64_01400.

Cobalamin biosynthesis, aerobic, uroporphyrinogen III => precorrin 2 => cobyrinate a,c-diamide (module M00925, partly present):
Step 1: Uroporphyrinogen III => Precorrin 2. Reaction R03194 (cobA), as in step 1 of module M00924.
Step 2: Precorrin 2 => Precorrin 3A. S-Adenosyl-L-methionine + Precorrin 2 <=> S-Adenosyl-L-homocysteine + Precorrin 3A + H+ (R03948, EC 2.1.1.130). Catalysed by precorrin-2/cobalt-factor-2 C20-methyltransferase: FRE64_08505.
Step 3: Precorrin 3A => Precorrin 3B. Reaction R05217.
Step 4: Precorrin 3B => Precorrin 4. S-Adenosyl-L-methionine + Precorrin 3B <=> S-Adenosyl-L-homocysteine + Precorrin 4 (R05180, EC 2.1.1.131). Catalysed by cobalt-precorrin 5A hydrolase / cobalt-factor III methyltransferase / precorrin-3B C17-methyltransferase: cobJ.
Step 5: Precorrin 4 => Precorrin 5. S-Adenosyl-L-methionine + Precorrin 4 <=> S-Adenosyl-L-homocysteine + Precorrin 5 (R05181, EC 2.1.1.133). Catalysed by precorrin-4/cobalt-precorrin-4 C11-methyltransferase: cobM.
Step 6: Precorrin 5 => Precorrin 6X. Reaction R05219.
Step 7: Precorrin 6X => Precorrin 6Y. Precorrin 6Y + NADP+ <=> Precorrin 6X + NADPH + H+ (R05150, EC 1.3.1.54). Catalysed by precorrin-6A/cobalt-precorrin-6A reductase: FRE64_16350.
Step 8: Precorrin 6Y => Precorrin 8X. 2 S-Adenosyl-L-methionine + Precorrin 6Y <=> 2 S-Adenosyl-L-homocysteine + Precorrin 8X + CO2 (R05149, EC 2.1.1.132). Catalysed by precorrin-6B C5,15-methyltransferase / cobalt-precorrin-6B C5,C15-methyltransferase: cbiE.
Step 9: Precorrin 8X <=> Hydrogenobyrinate (R05177, EC 5.4.99.61). Catalysed by precorrin-8X/cobalt-precorrin-8 methylmutase: FRE64_03405, FRE64_04200.
Step 10: Hydrogenobyrinate => Hydrogenobyrinate a,c diamide. Hydrogenobyrinate + 2 L-Glutamine + 2 ATP + 2 H2O <=> Hydrogenobyrinate a,c diamide + 2 Orthophosphate + 2 L-Glutamate + 2 ADP (R05224, EC 6.3.5.9). Catalysed by cobyrinic acid a,c-diamide synthase: FRE64_01400.
Step 11: Hydrogenobyrinate a,c diamide => Cob(II)yrinate a,c diamide. Hydrogenobyrinate a,c diamide + Cobalt ion + ATP + H2O <=> Cob(II)yrinate a,c diamide + Orthophosphate + ADP + H+ (R05227, EC 6.6.1.2). Catalysed by cobaltochelatase CobN: cobN (FRE64_09045).

Cobalamin biosynthesis, cobyrinate a,c-diamide => cobalamin (module M00122, partly present):
Step 1: Cob(II)yrinate a,c diamide => Adenosyl cobyrinate a,c diamide. 2 ATP + 2 Cob(II)yrinate a,c diamide + [Reduced NADPH---hemoprotein reductase] <=> 2 Triphosphate + 2 Adenosyl cobyrinate a,c diamide + [Oxidized NADPH---hemoprotein reductase] (R12184, EC 2.5.1.17). Catalysed by cob(I)alamin adenosyltransferase: FRE64_00220, cobO (FRE64_09930).
Step 2: Adenosyl cobyrinate a,c diamide => Adenosyl cobyrinate hexaamide. Adenosyl cobyrinate a,c diamide + 4 L-Glutamine + 4 ATP + 4 H2O <=> Adenosyl cobyrinate hexaamide + 4 L-Glutamate + 4 Orthophosphate + 4 ADP (R05225, EC 6.3.5.10). Catalysed by adenosylcobyric acid synthase: cobQ (FRE64_13585).
Step 3: Adenosyl cobyrinate hexaamide => Adenosyl cobinamide. ATP + Adenosyl cobyrinate hexaamide + (R)-1-Aminopropan-2-ol <=> ADP + Orthophosphate + Adenosyl cobinamide (R07302, EC 6.3.1.10). Catalysed by adenosylcobinamide-phosphate synthase: FRE64_14945.
Step 4: Adenosyl cobinamide => Adenosyl cobinamide phosphate. Adenosyl cobinamide + ATP <=> Adenosyl cobinamide phosphate + ADP (R05221, EC 2.7.1.156). Catalysed by adenosylcobinamide kinase / adenosylcobinamide-phosphate guanylyltransferase: cobU (FRE64_03240). Alternatively: Adenosyl cobinamide + GTP <=> Adenosyl cobinamide phosphate + GDP (R06558, EC 2.7.1.156). Catalysed by adenosylcobinamide kinase / adenosylcobinamide-phosphate guanylyltransferase: cobU.
Alternative to steps 3-4: Adenosyl cobyrinate hexaamide => Adenosyl cobinamide phosphate. Adenosyl cobyrinate hexaamide + D-1-Aminopropan-2-ol O-phosphate + ATP <=> Adenosyl cobinamide phosphate + ADP + Orthophosphate (R06529, EC 6.3.1.10). Catalysed by adenosylcobinamide-phosphate synthase: FRE64_14945.
Step 5: Adenosyl cobinamide phosphate => Adenosine-GDP-cobinamide. Adenosyl cobinamide phosphate + GTP <=> Adenosine-GDP-cobinamide + Diphosphate (R05222, EC 2.7.7.62). Catalysed by adenosylcobinamide kinase / adenosylcobinamide-phosphate guanylyltransferase: cobU.
Step 6: New starting compound: Dimethylbenzimidazole => N1-(5-Phospho-alpha-D-ribosyl)-5,6-dimethylbenzimidazole. Reaction R04148.
Step 7: N1-(5-Phospho-alpha-D-ribosyl)-5,6-dimethylbenzimidazole => alpha-Ribazole. Reaction R04594.
Step 8: Adenosine-GDP-cobinamide + alpha-Ribazole => Cobamide coenzyme. Cobamide coenzyme + GMP <=> Adenosine-GDP-cobinamide + alpha-Ribazole (R05223, EC 2.7.8.26). Catalysed by adenosylcobinamide-GDP ribazoletransferase: FRE64_05125.

Heme biosynthesis, bacteria, glutamyl-tRNA => coproporphyrin III => heme (module M00926, partly present):
Step 1: L-Glutamyl-tRNA(Glu) => (S)-4-Amino-5-oxopentanoate. Reaction R04109 (FRE64_07465), as in step 2 of module M00121.
Step 2: (S)-4-Amino-5-oxopentanoate => 5-Aminolevulinate. Reaction R02272 (hemL), as in step 3 of module M00121.
Step 3: 5-Aminolevulinate => Porphobilinogen. Reaction R00036 (hemB), as in step 4 of module M00121.
Step 4: Porphobilinogen => Hydroxymethylbilane. Reaction R00084 (hemC), as in step 5 of module M00121.
Step 5: Hydroxymethylbilane => Uroporphyrinogen III. Reaction R03165 (FRE64_12460), as in step 6 of module M00121.
Step 6: Uroporphyrinogen III => Coproporphyrinogen III. Reaction R03197 (FRE64_10560), as in step 7 of module M00121.
Step 7: Coproporphyrinogen III => Coproporphyrin III. Coproporphyrinogen III + 3 Oxygen <=> Coproporphyrin III + 3 Hydrogen peroxide (R04178, EC 1.3.3.15). Catalysed by protoporphyrinogen/coproporphyrinogen III oxidase: hemG.
Step 8: Coproporphyrin III => Fe-coproporphyrin III. Fe-coproporphyrin III + 2 H+ <=> Coproporphyrin III + Fe2+ (R11329, EC 4.99.1.9). Catalysed by protoporphyrin/coproporphyrin ferrochelatase: FRE64_07175, FRE64_13980.
Step 9: Fe-coproporphyrin III => Heme. Reaction R11522.

Further reactions:
Cob(I)yrinate a,c diamide => Adenosyl cobyrinate a,c diamide. Cob(I)yrinate a,c diamide + ATP <=> Adenosyl cobyrinate a,c diamide + Triphosphate (R05220, EC 2.5.1.17). Catalysed by cob(I)alamin adenosyltransferase: FRE64_00220, cobO.
Uroporphyrinogen I => Coproporphyrinogen I. Uroporphyrinogen I <=> Coproporphyrinogen I + 4 CO2 (R04972, EC 4.1.1.37). Catalysed by uroporphyrinogen decarboxylase: FRE64_10560.
Protoporphyrin => Magnesium protoporphyrin. ATP + Protoporphyrin + Magnesium cation + H2O <=> ADP + Orthophosphate + Magnesium protoporphyrin + 2 H+ (R03877, EC 6.6.1.1). Catalysed by magnesium chelatase subunit H: FRE64_04975; magnesium chelatase subunit D: FRE64_06795; magnesium chelatase subunit I: bchI (FRE64_09740).
Magnesium protoporphyrin => Magnesium protoporphyrin monomethyl ester. S-Adenosyl-L-methionine + Magnesium protoporphyrin <=> S-Adenosyl-L-homocysteine + Magnesium protoporphyrin monomethyl ester (R04237, EC 2.1.1.11). Catalysed by magnesium-protoporphyrin O-methyltransferase: FRE64_09070.
Magnesium protoporphyrin monomethyl ester => 13(1)-Hydroxy-magnesium-protoporphyrin IX 13-monomethyl ester. Magnesium protoporphyrin monomethyl ester + NADPH + H+ + Oxygen <=> 13(1)-Hydroxy-magnesium-protoporphyrin IX 13-monomethyl ester + NADP+ + H2O (R06265, EC 1.14.13.81). Catalysed by magnesium-protoporphyrin IX monomethyl ester (oxidative) cyclase: acsF (FRE64_04905), acsF (FRE64_09065).
13(1)-Hydroxy-magnesium-protoporphyrin IX 13-monomethyl ester => 13(1)-Oxo-magnesium-protoporphyrin IX 13-monomethyl ester. 13(1)-Hydroxy-magnesium-protoporphyrin IX 13-monomethyl ester + NADPH + H+ + Oxygen <=> 13(1)-Oxo-magnesium-protoporphyrin IX 13-monomethyl ester + NADP+ + 2 H2O (R06266, EC 1.14.13.81). Catalysed by magnesium-protoporphyrin IX monomethyl ester (oxidative) cyclase: acsF.
13(1)-Oxo-magnesium-protoporphyrin IX 13-monomethyl ester => Divinylprotochlorophyllide. 13(1)-Oxo-magnesium-protoporphyrin IX 13-monomethyl ester + NADPH + H+ + Oxygen <=> Divinylprotochlorophyllide + NADP+ + 2 H2O (R06267, EC 1.14.13.81). Catalysed by magnesium-protoporphyrin IX monomethyl ester (oxidative) cyclase: acsF.
Protochlorophyllide => Chlorophyllide. Chlorophyllide + NADP+ <=> Protochlorophyllide + NADPH + H+ (R03845, EC 1.3.1.33). Catalysed by protochlorophyllide reductase: FRE64_10725.
Chlorophyllide => Chlorophyll a. Chlorophyllide + Phytyl diphosphate <=> Chlorophyll a + Diphosphate (R06284, EC 2.5.1.62). Catalysed by chlorophyll/bacteriochlorophyll a synthase: chlG (FRE64_01475).
Bacteriochlorophyllide b => Geranylgeranyl bacteriochlorophyllide b. Bacteriochlorophyllide b + Geranylgeranyl diphosphate <=> Geranylgeranyl bacteriochlorophyllide b + Diphosphate (R11517, EC 2.5.1.133). Catalysed by chlorophyll/bacteriochlorophyll a synthase: chlG.
Geranylgeranyl bacteriochlorophyllide b => Bacteriochlorophyll b. Geranylgeranyl bacteriochlorophyllide b + 3 NADPH + 3 H+ <=> Bacteriochlorophyll b + 3 NADP+ (R11518, EC 1.3.1.111). Catalysed by geranylgeranyl diphosphate/geranylgeranyl-bacteriochlorophyllide a reductase: chlP (FRE64_09415).
Bacteriochlorophyllide a => Geranylgeranyl bacteriochlorophyllide a. Geranylgeranyl diphosphate + Bacteriochlorophyllide a <=> Geranylgeranyl bacteriochlorophyllide a + Diphosphate (R11514, EC 2.5.1.133). Catalysed by chlorophyll/bacteriochlorophyll a synthase: chlG.
Geranylgeranyl bacteriochlorophyllide a => Bacteriochlorophyll a. Bacteriochlorophyll a + 3 NADP+ <=> Geranylgeranyl bacteriochlorophyllide a + 3 NADPH + 3 H+ (R11226, EC 1.3.1.111). Catalysed by geranylgeranyl diphosphate/geranylgeranyl-bacteriochlorophyllide a reductase: chlP.
Chlorophyllide b => Chlorophyll b. Chlorophyllide b + Phytyl diphosphate <=> Chlorophyll b + Diphosphate (R09067, EC 2.5.1.62). Catalysed by chlorophyll/bacteriochlorophyll a synthase: chlG.
Protochlorophyllide => Chlorophyllide. Chlorophyllide + Oxidized ferredoxin + 2 ADP + 2 Orthophosphate <=> Protochlorophyllide + Reduced ferredoxin + 2 ATP + 2 H2O (R06282, EC 1.3.7.7). Catalysed by light-independent protochlorophyllide reductase subunit L: FRE64_13315; light-independent protochlorophyllide reductase subunit N: FRE64_13305; light-independent protochlorophyllide reductase subunit B: FRE64_12355.
Divinylprotochlorophyllide => Divinyl chlorophyllide a. Divinyl chlorophyllide a + NADP+ <=> Divinylprotochlorophyllide + NADPH + H+ (R06286, EC 1.3.1.33). Catalysed by protochlorophyllide reductase: FRE64_10725.
Divinylprotochlorophyllide => Protochlorophyllide. Protochlorophyllide + 2 Oxidized ferredoxin <=> Divinylprotochlorophyllide + 2 Reduced ferredoxin + 2 H+ (R11519, EC 1.3.7.13). Catalysed by 3,8-divinyl protochlorophyllide a 8-vinyl-reductase (ferredoxin): FRE64_15320.
Biliverdin => Bilirubin. Bilirubin + NAD+ <=> Biliverdin + NADH + H+ (R02391, EC 1.3.1.24). Catalysed by biliverdin reductase: FRE64_16160.
Biliverdin => Bilirubin. Bilirubin + NADP+ <=> Biliverdin + NADPH + H+ (R02393, EC 1.3.1.24). Catalysed by biliverdin reductase: FRE64_16160.
Biliverdin => (3Z)-Phycocyanobilin. Biliverdin + 4 Reduced ferredoxin <=> (3Z)-Phycocyanobilin + 4 Oxidized ferredoxin (R05817, EC 1.3.7.5). Catalysed by phycocyanobilin:ferredoxin oxidoreductase: FRE64_11535.
Heme => Heme O. Heme + H2O + trans,trans-Farnesyl diphosphate <=> Heme O + Diphosphate (R07411, EC 2.5.1.141). Catalysed by heme o synthase: FRE64_03365.
Heme O => Heme A. Heme O + H2O + 2 Acceptor <=> Heme A + 2 Reduced acceptor (R07412, EC 1.17.99.9). Catalysed by heme a synthase: FRE64_03370.
Heme => Biliverdin + Fe2+. Heme + 6 Reduced ferredoxin + 3 Oxygen + 6 H+ <=> Biliverdin + Fe2+ + CO + 6 Oxidized ferredoxin + 3 H2O (R11579, EC 1.14.15.20). Catalysed by heme oxygenase (biliverdin-producing, ferredoxin): FRE64_04900, FRE64_09950.
Cob(I)alamin => Cobamide coenzyme. ATP + Cob(I)alamin <=> Triphosphate + Cobamide coenzyme (R01492, EC 2.5.1.17). Catalysed by cob(I)alamin adenosyltransferase: FRE64_00220, cobO.
Cobinamide => Adenosyl cobinamide. ATP + Cobinamide <=> Triphosphate + Adenosyl cobinamide (R07268, EC 2.5.1.17). Catalysed by cob(I)alamin adenosyltransferase: FRE64_00220, cobO.

Modules complete in this genome:
Heme biosynthesis, plants and bacteria, glutamate => heme (M00121)
